MapMan bin: Coenzyme metabolism > coenzyme A biosynthesis > pantothenate biosynthesis > ketopantoate hydroxymethyltransferase
Species: Punica granatum
Database: MapMan bin assignment (PLAZA 5.0)
Identifier: 7.4.1.1
Parent bin: Coenzyme metabolism > coenzyme A biosynthesis > pantothenate biosynthesis

Genes assigned to this bin (1):
- PGR004G0897
